UMP biosynthesis via de novo pathway in Adlercreutzia muris

Class: Pyrimidine metabolism. Proteins placed by automatic annotation (unreviewed entries).

Sub-pathway: (S)-dihydroorotate from bicarbonate
Step 2 of 3: aspartate carbamoyltransferase (EC 2.1.3.2). Genes: pyrB (F8D48_04065, A0A7C8FX39)
  carbamoyl phosphate + L-aspartate = N-carbamoyl-L-aspartate + phosphate + H(+) [RHEA:20013]
Step 3 of 3: dihydroorotase (EC 3.5.2.3). Genes: pyrC (F8D48_04070, A0A7C8BWV2)
  (S)-dihydroorotate + H2O = N-carbamoyl-L-aspartate + H(+) [RHEA:24296]

Sub-pathway: UMP from orotate
Step 1 of 2: orotate phosphoribosyltransferase (EC 2.4.2.10). Genes: pyrE (F8D48_06070, A0A7C8FWZ4)
  orotidine 5'-phosphate + diphosphate = orotate + 5-phospho-alpha-D-ribose 1-diphosphate [RHEA:10380]
Step 2 of 2: orotidine-5'-phosphate decarboxylase (EC 4.1.1.23). Genes: pyrF (F8D48_04105, A0A7C8BRI6)
  orotidine 5'-phosphate + H(+) = UMP + CO2 [RHEA:11596]

Not placed at a step:
Member. Genes: pyrD (F8D48_04100, A0A7C8BVA8)
  (S)-dihydroorotate + A = orotate + AH2 [RHEA:18073]
Other members. Genes: pyrK (F8D48_04095, A0A7C8BS34)
